Menaquinone biosynthesis in Ramlibacter lithotrophicus

Class: Quinol/quinone metabolism. Proteins placed by automatic annotation (unreviewed entries).

Sub-pathway: menaquinol from 1,4-dihydroxy-2-naphthoate
Step 2 of 2: demethylmenaquinone methyltransferase (EC 2.1.1.163); 2-methoxy-6-polyprenyl-1,4-benzoquinol methylase (EC 2.1.1.201). Genes: ubiE (RAMLITH_15735, A0A7X6DHH6)
  a 2-demethylmenaquinol + S-adenosyl-L-methionine = a menaquinol + S-adenosyl-L-homocysteine + H(+) [RHEA:42640]
  a 2-methoxy-6-(all-trans-polyprenyl)benzene-1,4-diol + S-adenosyl-L-methionine = a 5-methoxy-2-methyl-3-(all-trans-polyprenyl)benzene-1,4-diol + S-adenosyl-L-homocysteine + H(+) [RHEA:28286]

Not placed at a step:
Member: 1,4-dihydroxy-2-naphthoyl-CoA synthase (EC 4.1.3.36). Genes: badI (RAMLITH_18865, A0A7X6DIN6)
  2-succinylbenzoyl-CoA + H(+) = 1,4-dihydroxy-2-naphthoyl-CoA + H2O [RHEA:26562]
